Pathway: Other types of O-glycan biosynthesis - Neomicrococcus aestuarii
KEGG pathway nae00514
Organism: Neomicrococcus aestuarii (Prokaryotes > Bacteria > Actinomycetota > Neomicrococcus)
Projected from a reference pathway through KEGG orthologs, so not all of it need apply to this organism.
Class: Metabolism > Glycan biosynthesis and metabolism

## Reactions
* Dolichyl phosphate D-mannose + [Protein]-L-serine <=> Dolichyl phosphate + G13027 (R07620, EC 2.4.1.109). Catalysed by dolichyl-phosphate-mannose-protein mannosyltransferase: BHE16_05075.
